Organism: Triticum turgidum
Source: MapMan bin assignment (PLAZA 5.0)

Genes assigned to this bin (6):
TRITD7Av1G106200, TRITD6Av1G140270, TRITD6Bv1G136140, TRITD7Bv1G079490, TRITD5Bv1G162110, TRITD5Av1G170960

MapMan bin: Vesicle trafficking > post-Golgi trafficking > coat protein recruiting > ARF-GTPase activation > class I ARF-GAP protein
Identifier: 22.3.2.3.1
Parent bin: Vesicle trafficking > post-Golgi trafficking > coat protein recruiting > ARF-GTPase activation
